Transport, extracellular in Reichenbachiella faecimaris DSM 26133
Subsystem of EMBL GEMs Reichenbachiella faecimaris DSM 26133, a genome-scale metabolic model of Reichenbachiella faecimaris DSM 26133. It holds 33 reactions and 17 genes.
The model file names no subsystems; reactions are grouped by the subsystem or pathway that their identifiers have in BiGG, VMH, KEGG or MetaCyc, so a group may be only a fragment of its pathway.

- Acetaldehyde [extracellular space] <=> Acetaldehyde [cytosol]. Acetaldehyde reversible transport, spontaneous (no gene).
- L-Alanine [extracellular space] + H+ [extracellular space] <=> L-Alanine [cytosol] + H+ [cytosol]. L alanine reversible transport via proton symport, encoded by WP_084371697.1 or WP_084372461.1.
- L-Alanine [extracellular space] + Sodium [extracellular space] => L-Alanine [cytosol] + Sodium [cytosol]. Alanine-Sodium symporter, encoded by WP_084372461.1.
- D Arabinose [extracellular space] <=> D Arabinose [cytosol]. D arabinose reversible transport, no gene assigned.
- Benzoate [extracellular space] <=> Benzoate [cytosol]. Benzoate transport (diffusion), spontaneous (no gene).
- Choline [extracellular space] + H+ [extracellular space] <=> Choline [cytosol] + H+ [cytosol]. Choline transport via proton symport, no gene assigned.
- CO2 [extracellular space] <=> CO2 [cytosol]. CO2 transporter via diffusion, spontaneous (no gene).
- Deoxyadenosine [extracellular space] + H+ [extracellular space] => Deoxyadenosine [cytosol] + H+ [cytosol]. Deoxyadenosine transport in via proton symport, encoded by WP_084374220.1.
- Deoxycytidine [extracellular space] + H+ [extracellular space] => Deoxycytidine [cytosol] + H+ [cytosol]. Deoxycytidine transport in via proton symport, encoded by WP_084374220.1.
- Deoxyuridine [extracellular space] + H+ [extracellular space] => Deoxyuridine [cytosol] + H+ [cytosol]. Deoxyuridine transport in via proton symport, encoded by WP_084374220.1.
- Ethanolamine [extracellular space] <=> Ethanolamine [cytosol]. Ethanolamine transport via diffusion  extracellular, no gene assigned.
- L-Fucose [extracellular space] + H+ [extracellular space] <=> L-Fucose [cytosol] + H+ [cytosol]. L-fucose transport via proton symport, encoded by WP_084371380.1.
- D-Glucose [extracellular space] + H+ [extracellular space] => D-Glucose [cytosol] + H+ [cytosol]. D-glucose transport in via proton symport, encoded by WP_084371380.1.
- D-Glyceraldehyde [extracellular space] <=> D-Glyceraldehyde [cytosol]. Glyceraldehyde facilitated diffusion, encoded by WP_084372828.1.
- Glycolate [extracellular space] + H+ [extracellular space] <=> Glycolate [cytosol] + H+ [cytosol]. Glycolate transport via proton symport, reversible, no gene assigned.
- Glycerol [cytosol] <=> Glycerol [extracellular space]. Glycerol transport via channel, encoded by WP_084372828.1.
- Glycine [extracellular space] + H+ [extracellular space] <=> Glycine [cytosol] + H+ [cytosol]. Glycine reversible transport via proton symport, encoded by WP_084372461.1.
- Reduced glutathione [extracellular space] => Reduced glutathione [cytosol]. Glutathione transport, no gene assigned.
- H2O [extracellular space] <=> H2O [cytosol]. H2O transport via diffusion, spontaneous (no gene).
- Hydrogen sulfide [extracellular space] <=> Hydrogen sulfide [cytosol]. H2St, spontaneous (no gene).
- H+ [extracellular space] + L-Idonate [extracellular space] <=> H+ [cytosol] + L-Idonate [cytosol]. L-idonate transport via proton symport, reversible (EC 3.6.3), encoded by WP_084374394.1.
- H+ [extracellular space] + Potassium [extracellular space] => H+ [cytosol] + Potassium [cytosol]. Potassium reversible transport  via proton symport, encoded by WP_084370964.1 or WP_084372737.1.
- H+ [extracellular space] + Lactose [extracellular space] <=> H+ [cytosol] + Lactose [cytosol]. Lactose transport via proton symport, no gene assigned.
- Sodium [cytosol] + H+ [extracellular space] => H+ [cytosol] + Sodium [extracellular space]. Sodium proton antiporter  HNA is 11, encoded by WP_084371566.1 or WP_084373140.1 or WP_084373522.1.
- Ammonium [extracellular space] <=> Ammonium [cytosol]. Ammonia reversible transport, encoded by WP_084371422.1 or WP_084373189.1 (can also be spontaneous).
- O2 [extracellular space] <=> O2 [cytosol]. O2 transport  diffusion, spontaneous (no gene).
- H+ [extracellular space] + Phosphate [extracellular space] <=> H+ [cytosol] + Phosphate [cytosol]. Phosphate reversible transport via symport, encoded by WP_084372396.1.
- H+ [extracellular space] + (R)-Pantothenate [extracellular space] <=> H+ [cytosol] + (R)-Pantothenate [cytosol]. Pantothenate reversible transport via proton symport, encoded by WP_084374180.1.
- H+ [extracellular space] + L-Proline [extracellular space] <=> H+ [cytosol] + L-Proline [cytosol]. L proline reversible transport via proton symport, encoded by WP_084370532.1.
- Pyridoxine [extracellular space] <=> Pyridoxine [cytosol]. Pyridoxine transport via diffusion, no gene assigned.
- Spermidine [cytosol] + H+ [extracellular space] => H+ [cytosol] + Spermidine [extracellular space]. Spermidine transport out via proton antiport, encoded by WP_084371777.1.
- Urea [extracellular space] <=> Urea [cytosol]. Urea transport via facilitate diffusion, encoded by WP_084372828.1.
- H+ [extracellular space] + Uridine [extracellular space] => H+ [cytosol] + Uridine [cytosol]. Uridine transport in via proton symport, encoded by WP_084374220.1.